Gut microbiome atlas model msp_0118: Starch and sucrose metabolism
Organism: unclassified Bacteroides (metagenomic species pangenome msp_0118)
19 reactions.
The model file names no subsystems; reactions are grouped by the subsystem or pathway that their identifiers have in BiGG, VMH, KEGG or MetaCyc, so a group may be only a fragment of its pathway.

1. beta-D-Glucoside glucohydrolase (rxn00020), EC 3.2.1.21
   H2O + CELB -> 2 beta-D-Glucose  (cytosol)

2. 1,4-beta-D-Glucan glucohydrolase (rxn00222), EC 3.2.1.74, 3.2.1.21
   H2O + CELB -> 2 D-Glucose  (cytosol)

3. Amylomaltase (maltotriose) (rxn08126), EC 2.4.1.25
   Maltose + Amylotriose <-> D-Glucose + Maltotetraose  (cytosol)

4. Amylomaltase (maltotetraose) (rxn08127), EC 2.4.1.25
   Maltose + Maltotetraose <-> D-Glucose + Maltopentaose  (cytosol)

5. Amylomaltase (maltopentaose) (rxn08128), EC 2.4.1.25
   Maltose + Maltopentaose <-> D-Glucose + Maltohexaose  (cytosol)

6. Sucrose:orthophosphate alpha-D-glucosyltransferase (rxn00577), EC 2.4.1.7
   Phosphate + H+ + Sucrose <-> D-Fructose + Glucose-1-phosphate  (cytosol)

7. ATP:alpha-D-glucose-1-phosphate adenyltransferase (rxn00695), EC 2.7.7.27
   ATP + Glucose-1-phosphate <-> PPi + ADPglucose  (cytosol)

8. 1,4-alpha-D-Glucan:orthophosphate alpha-D-glucosyltransferase (rxn06096), EC 2.4.1.1
   Phosphate + H+ + Starch <-> Glucose-1-phosphate + Amylose  (cytosol)

9. alpha,alpha-Trehalose-6-phosphate phosphoglucohydrolase (rxn00606), EC 3.2.1.122, 3.2.1.93
   H2O + Trehalose 6-phosphate -> D-Glucose + D-glucose-6-phosphate  (cytosol)

10. UDP-D-glucuronate carboxy-lyase (rxn01007), EC 4.1.1.35
   H+ + UDPglucuronate <-> CO2 + UDP-xylose  (cytosol)

11. UDPglucuronate 4-epimerase (rxn01008), EC 5.1.3.6
   UDPglucuronate <-> UDPgalacturonate  (cytosol)

12. beta-D-Glucose 1-phosphate 1,6-phosphomutase (rxn01967), EC 5.4.2.6
   beta-D-Glucose 1-phosphate <-> beta-D-Glucose 6-phosphate  (cytosol)

13. Trehalose-6-phosphate phosphohydrolase (rxn02004), EC 3.1.3.12
   H2O + Trehalose 6-phosphate -> Phosphate + H+ + TRHL  (cytosol)

14. Sucrose 6-phosphate fructohydrolase (rxn02760), EC 3.2.1.26
   H2O + 6-Phosphosucrose -> D-glucose-6-phosphate + D-Fructose  (cytosol)

15. Dextrin 6-alpha-D-glucanohydrolase (rxn06094), EC 3.2.1.33
   H2O + Starch -> D-Glucose + Amylose  (cytosol)

16. Cyclomaltodextrin dextrin-hydrolase (decyclizing) (rxn06316), EC 3.2.1.54
   H2O + Cyclomaltodextrin -> Maltodextrin  (cytosol)

17. D-Glucoside glucohydrolase (rxn06403), EC 3.2.1.21
   H2O + D-Glucoside -> D-Glucose + ROH  (cytosol)

18. 1,4-alpha-D-Glucan maltohydrolase (rxn06097), EC 3.2.1.2
   Starch -> 4 D-Glucose + Maltose  (cytosol)

19. alpha-D-Glucoside glucohydrolase (rxn00022), EC 3.2.1.20
   H2O + Maltose -> 2 D-Glucose  (cytosol)